Organism: Ovis aries

Ligands in cell-cell communication lists:
- SDC1: listed by ConnectomeDB2025; inferred from the human pair; PMID 30477585
- SDC2: listed by ConnectomeDB2025; inferred from the human pair; PMID 30477585
- WNT7A: listed by ConnectomeDB2025; inferred from the human pair; PMID 28289266, 30304675
- WNT7B: listed by ConnectomeDB2025; inferred from the human pair; PMID 28289266, 30304675

Receptor: ADGRA2